Pathway: Starch and sucrose metabolism - Dermacoccus nishinomiyaensis
KEGG pathway dni00500
Organism: Dermacoccus nishinomiyaensis (Prokaryotes > Bacteria > Actinomycetota > Dermacoccus)
Derived from the reference map by orthology, which does not show that the pathway is active here.
Class: Metabolism > Carbohydrate metabolism

[Trehalose biosynthesis, D-glucose-1P => trehalose (module M00565, partly present)]
Step 1: D-Glucose 1-phosphate => ADP-glucose. ATP + D-Glucose 1-phosphate <=> Diphosphate + ADP-glucose (R00948, EC 2.7.7.27). Catalysed by glucose-1-phosphate adenylyltransferase: HX89_07605.
Step 2: ADP-glucose => Amylose. Reaction R02421. No gene is listed for this step.
Step 3: Amylose <=> Starch (R02110, EC 2.4.1.18). Catalysed by 1,4-alpha-glucan branching enzyme: HX89_04975.
Step 4: Starch => Maltodextrin. Starch + n H2O <=> (n+1) Maltodextrin (R11261, EC 3.2.1.68). Catalysed by isoamylase: HX89_05000, HX89_06660.
Step 5: Maltodextrin <=> 1-alpha-D-[(1->4)-alpha-D-Glucosyl](n-1)-alpha-D-glucopyranoside. Reaction R01824. No gene is listed for this step.
Step 6: 1-alpha-D-[(1->4)-alpha-D-Glucosyl](n-1)-alpha-D-glucopyranoside => alpha,alpha-Trehalose. 1-alpha-D-[(1->4)-alpha-D-Glucosyl](n-1)-alpha-D-glucopyranoside + H2O <=> alpha,alpha-Trehalose + Maltodextrin (R11256, EC 3.2.1.141). Catalysed by maltooligosyltrehalose trehalohydrolase: HX89_11940.

[Further reactions]
* D-Glucose 1-phosphate => UDP-glucose. UTP + D-Glucose 1-phosphate <=> Diphosphate + UDP-glucose (R00289, EC 2.7.7.9). Catalysed by UTP--glucose-1-phosphate uridylyltransferase: HX89_11400.
* Starch => D-Glucose 1-phosphate. Starch + Orthophosphate <=> Amylose + D-Glucose 1-phosphate (R02111, EC 2.4.1.1). Catalysed by 4-alpha-glucanotransferase: HX89_06850.
* D-Glucose 1-phosphate <=> D-Glucose 6-phosphate (R08639, EC 5.4.2.2). Catalysed by phosphoglucomutase: HX89_04970.
* D-Glucose => D-Glucose 6-phosphate. ATP + D-Glucose <=> ADP + D-Glucose 6-phosphate (R00299, EC 2.7.1.2). Catalysed by glucokinase: HX89_06165, HX89_06170.
* D-Glucose 6-phosphate <=> D-Fructose 6-phosphate (R00771, EC 5.3.1.9). Catalysed by glucose-6-phosphate isomerase: HX89_07755.
* UDP-glucose + D-Glucose 6-phosphate => alpha,alpha'-Trehalose 6-phosphate. UDP-glucose + alpha-D-Glucose 6-phosphate <=> UDP + alpha,alpha'-Trehalose 6-phosphate (R02737, EC 2.4.1.15). Catalysed by trehalose 6-phosphate synthase: HX89_11695.
* D-Glucose 1-phosphate + ADP-glucose => alpha-Maltose 1-phosphate. ADP-glucose + D-Glucose 1-phosphate <=> ADP + alpha-Maltose 1-phosphate (R11530, EC 2.4.1.342). Catalysed by alpha-maltose-1-phosphate synthase: HX89_07600.
* alpha-Maltose 1-phosphate => Amylose. alpha-Maltose 1-phosphate + Amylose(n) <=> Orthophosphate + Amylose(n+2) (R09994, EC 2.4.99.16). Catalysed by starch synthase (maltosyl-transferring): HX89_04985.
* Starch <=> Dextrin + Maltose (R02112, EC 3.2.1.1). Catalysed by maltose alpha-D-glucosyltransferase / alpha-amylase: HX89_04980.
* Maltose => D-Glucose. Maltose + H2O <=> 2 D-Glucose (R00028, EC 3.2.1.20). Catalysed by alpha-glucosidase: HX89_05315.
* Maltose <=> alpha,alpha-Trehalose (R01557, EC 5.4.99.16). Catalysed by maltose alpha-D-glucosyltransferase / alpha-amylase: HX89_04980.
* Maltose => D-Glucose + Amylose. Amylose + n D-Glucose <=> n Maltose (R05196, EC 2.4.1.25). Catalysed by 4-alpha-glucanotransferase: HX89_06850.
* Maltodextrin => Maltose. Maltodextrin + H2O <=> Maltose (R11262, EC 3.2.1.1). Catalysed by maltose alpha-D-glucosyltransferase / alpha-amylase: HX89_04980.
* Sucrose => D-Glucose + D-Fructose. Sucrose + H2O <=> D-Fructose + D-Glucose (R00801, EC 3.2.1.20). Catalysed by alpha-glucosidase: HX89_05315.
* D-Fructose => D-Fructose 6-phosphate. ATP + D-Fructose <=> ADP + D-Fructose 6-phosphate (R00760, EC 2.7.1.4). Catalysed by fructokinase: HX89_03990.
